A KEGG organism pathway
Organism: Lacimicrobium alkaliphilum (Prokaryotes > Bacteria > other Gammaproteobacteria > Lacimicrobium)
Genes are placed on KEGG's reference pathway by orthology. The organism may not use every step.

## Genes
* AT746_14075: UDP-phosphate alpha-N-acetylglucosaminyl 1-phosphate transferase [K02851; EC 2.7.8.33, 2.7.8.35]

This pathway is O-Antigen repeat unit biosynthesis - Lacimicrobium alkaliphilum.
KEGG pathway lal00542
Class: Metabolism > Glycan biosynthesis and metabolism
